A KEGG organism pathway
Organism: Aliarcobacter faecis (Prokaryotes > Bacteria > Campylobacterota > Aliarcobacter)
The steps and any description are KEGG's general ones. This genome's genes are matched to them by orthology.

Reactions
1-Acyl-sn-glycerol 3-phosphate => Phosphatidate. Phosphatidate + CoA <=> 1-Acyl-sn-glycerol 3-phosphate + Acyl-CoA (R02241, EC 2.3.1.51). Catalysed by 1-acyl-sn-glycerol-3-phosphate acyltransferase: plsC (AFAEC_0200).
Acyl phosphate + sn-Glycerol 3-phosphate => 1-Acyl-sn-glycerol 3-phosphate. Acyl phosphate + sn-Glycerol 3-phosphate <=> 1-Acyl-sn-glycerol 3-phosphate + Orthophosphate (R12241, EC 2.3.1.275). Catalysed by acyl phosphate:glycerol-3-phosphate acyltransferase: plsY (AFAEC_2011).
1,2-Diacyl-sn-glycerol => Phosphatidate. ATP + 1,2-Diacyl-sn-glycerol <=> ADP + Phosphatidate (R02240, EC 2.7.1.107). Catalysed by diacylglycerol kinase (ATP): dgkA (AFAEC_0459).
Acyl-[acyl-carrier protein] => Acyl phosphate. Acyl-[acyl-carrier protein] + Orthophosphate <=> Acyl phosphate + Acyl-carrier protein (R12240, EC 2.3.1.274). Catalysed by phosphate acyltransferase: plsX (AFAEC_1966).

The pathway described above: Glycerolipid metabolism - Aliarcobacter faecis
KEGG pathway afc00561
Class: Metabolism > Lipid metabolism
